Betaine biosynthesis via choline pathway in Caloenas nicobarica

Class: Amine and polyamine biosynthesis. Proteins placed by automatic annotation (unreviewed entries).

Sub-pathway: betaine aldehyde from choline (cytochrome c reductase route)
Step 1 of 1: choline dehydrogenase (EC 1.1.99.1). Genes: Chdh (CALNIC_R03310, A0A7K6TH21)
  choline + A = betaine aldehyde + AH2 [RHEA:17433]
